# Protein homeostasis > ubiquitin-proteasome system > membrane-associated protein degradation > lipid droplet-associated protein degradation (LDAD)

Organism: Selaginella moellendorffii
Source: MapMan bin assignment (PLAZA 5.0)

Protein homeostasis > ubiquitin-proteasome system > membrane-associated protein degradation > lipid droplet-associated protein degradation (LDAD) > substrate-to-CDC48 bridging factor (PUX10) (1):
- SMO367G0520

Identifier: 19.2.4.4
Parent bin: Protein homeostasis > ubiquitin-proteasome system > membrane-associated protein degradation
Child terms with annotated genes: Protein homeostasis > ubiquitin-proteasome system > membrane-associated protein degradation > lipid droplet-associated protein degradation (LDAD) > substrate-to-CDC48 bridging factor (PUX10) (1)
